Organism: Rummeliibacillus stabekisii. Proteins placed by automatic annotation (unreviewed entries).

Sub-pathway: prephenate from chorismate
Step 1 of 1: chorismate mutase (EC 5.4.99.5). Genes: ATY39_03810 (A0A143HAA2)
  chorismate = prephenate [RHEA:13897]

Pathway: prephenate biosynthesis (metabolic intermediate biosynthesis) in Rummeliibacillus stabekisii.
